Reversible hydration of carbon dioxide

Organism: Danio rerio
Source: Reactome R-DRE-1475029; GO: bicarbonate transport (GO:0015701)

Inferred computationally, by protein orthology, from the curated human pathway; names of forms and residue numbers follow that pathway's proteins.

Evidence (PubMed): 11875253, 9336012, 16679072, 20541618, 19879980

Parent pathway: Metabolism

Steps (the source gives no order; links and order are inferred where one step's product is used by another):

Step 1: H2O + CO2 -> H+ + HCO3-
Reaction: CO2 + H2O → HCO3- + H+
Location: extracellular region
Enzyme or catalyst: CA6:Zinc, carbonate dehydratase activity (EC 4.2.1.1)
Where:
  HCO3- = hydrogencarbonate
  CA6:Zinc = complex of CA6, Zn2+
Evidence (PubMed): 17228881, 9336012, 9784398, 17499996
Followed by: step 7, step 8

Step 2: Carbonic anhydrase hydrates carbon dioxide (cytosol)
Reaction: CO2 + H2O → HCO3- + H+
Location: cytosol
Enzyme or catalyst: CA1,2,3,7,13:Zinc, carbonate dehydratase activity (EC 4.2.1.1)
Where:
  CA1,2,3,7,13:Zinc = any of CA2:Zn2+, CA3:Zinc, CA7:Zinc, CA13:Zinc
  CA2:Zn2+ = complex of CA2 (cahz), Zn2+
  CA3:Zinc = complex of Zn2+, Homologues of CA3
  Homologues of CA3 = any of ca2(2-260), CA2 (cahz)
  CA7:Zinc = complex of Zn2+, CA7
  CA13:Zinc = complex of Zn2+, Homologues of CA13
  Homologues of CA13 = any of ca2(1-262), CA13 (cahz)
Evidence (PubMed): 8083199, 120192, 21282642, 20493921, 4994926, 1554744, 20349499, 3080418, 2169869, 20578724, 9635771, 6433979, 17427958, 8399223, 6819139, 6407977, 9336012, 22001224, 234739
Follows, from another pathway: IDH3 complex decarboxylates isocitrate (in Citric acid cycle (TCA cycle)); IDH2 dimer decarboxylates isocitrate (in Citric acid cycle (TCA cycle)); OGDH dimer decarboxylates 2-OG (in Succinyl-CoA Biosynthesis)
Followed by: step 3

Step 3: Carbonic anhydrase dehydrates bicarbonate (cytosol)
Reaction: HCO3- + H+ → CO2 + H2O
Location: cytosol
Enzyme or catalyst: CA1,2,3,7,13:Zinc, carbonate dehydratase activity (EC 4.2.1.1)
Evidence (PubMed): 8083199, 120192, 21282642, 20493921, 4994926, 1554744, 20349499, 3080418, 2169869, 20578724, 9635771, 6433979, 17427958, 8399223, 6819139, 6407977, 9336012, 22001224, 234739

Step 4: Carbonic anhydrase hydrates carbon dioxide (mitochondria)
Reaction: CO2 + H2O → HCO3- + H+
Location: mitochondrial matrix
Enzyme or catalyst: CA5A,B:Zinc, carbonate dehydratase activity (EC 4.2.1.1)
Where:
  CA5A,B:Zinc = any of CA5A:Zinc, CA5B:Zinc
  CA5A:Zinc = complex of Zn2+, CA5A
  CA5B:Zinc = complex of ca5a, Zn2+
Evidence (PubMed): 16302824, 8356065, 17761422, 9336012, 14611844, 10409679
Follows, from another pathway: IDH3 complex decarboxylates isocitrate (in Citric acid cycle (TCA cycle)); IDH2 dimer decarboxylates isocitrate (in Citric acid cycle (TCA cycle)); OGDH dimer decarboxylates 2-OG (in Succinyl-CoA Biosynthesis)
Followed by: step 5

Step 5: Carbonic anhydrase dehydrates bicarbonate (mitochondria)
Reaction: HCO3- + H+ → CO2 + H2O
Location: mitochondrial matrix
Enzyme or catalyst: CA5A,B:Zinc, carbonate dehydratase activity (EC 4.2.1.1)
Evidence (PubMed): 16302824, 8356065, 17761422, 9336012, 14611844, 10409679

Step 6: Carbonic anhydrase hydrates carbon dioxide (plasma membrane)
Reaction: CO2 + H2O → HCO3- + H+
Location: extracellular region
Enzyme or catalyst: CA4,9,14,12:Zn2+ [plasma membrane], carbonate dehydratase activity (EC 4.2.1.1)
Where:
  CA4,9,14,12:Zn2+ = any of CA4:Zn2+, CA9:Zn2+, CA14:Zn2+
  CA4:Zn2+ = complex of ca4a {N-seryl-glycosylphosphatidylinositolethanolamine at 284}, Zn2+
  CA9:Zn2+ = complex of Zn2+, ca14
  CA14:Zn2+ = complex of CA14, Zn2+
Evidence (PubMed): 15501038, 9054574, 18294854, 16006130, 11121027, 18162396, 2111324, 9336012, 18703501, 11676494, 7625839
Follows, from another pathway: IDH3 complex decarboxylates isocitrate (in Citric acid cycle (TCA cycle)); IDH2 dimer decarboxylates isocitrate (in Citric acid cycle (TCA cycle)); OGDH dimer decarboxylates 2-OG (in Succinyl-CoA Biosynthesis)
Followed by: step 7, step 8

Step 7: H+ + HCO3- -> H2O + CO2
Reaction: HCO3- + H+ → CO2 + H2O
Location: extracellular region
Enzyme or catalyst: CA6:Zinc, carbonate dehydratase activity (EC 4.2.1.1)
Evidence (PubMed): 17228881, 9336012, 9784398, 17499996

Step 8: Carbonic anhydrase dehydrates bicarbonate (plasma membrane)
Reaction: HCO3- + H+ → CO2 + H2O
Location: extracellular region
Enzyme or catalyst: CA4,9,14,12:Zn2+ [plasma membrane], carbonate dehydratase activity (EC 4.2.1.1)
Evidence (PubMed): 15501038, 9054574, 18294854, 16006130, 11121027, 18162396, 2111324, 9336012, 18703501, 11676494, 7625839

Genes (7): ca14, ca2, ca4a, ca5a, ca6, ca7, cahz